A KEGG organism pathway
Organism: Methylobacterium fujisawaense (Prokaryotes > Bacteria > Alphaproteobacteria > Methylobacterium)
Projected from a reference pathway through KEGG orthologs, so not all of it need apply to this organism.
Only part of this genome's gene assignments is listed here.

## Reaction sequence 1 (genes listed for only part of it)
1. 5-Phospho-alpha-D-ribose 1-diphosphate <=> 1-(5-Phospho-D-ribosyl)-ATP. 1-(5-Phospho-D-ribosyl)-ATP + Diphosphate <=> ATP + 5-Phospho-alpha-D-ribose 1-diphosphate (R01071, EC 2.4.2.17). Catalysed by ATP phosphoribosyltransferase: hisG (ABC766_17605).
2. 1-(5-Phospho-D-ribosyl)-ATP => Phosphoribosyl-AMP. 1-(5-Phospho-D-ribosyl)-ATP + H2O <=> Phosphoribosyl-AMP + Diphosphate (R04035, EC 3.6.1.31). Catalysed by phosphoribosyl-ATP pyrophosphohydrolase: ABC766_04045, hisE (ABC766_32735).
3. Phosphoribosyl-AMP => 5-(5-Phospho-D-ribosylaminoformimino)-1-(5-phosphoribosyl)-imidazole-4-carboxamide. Phosphoribosyl-AMP + H2O <=> 5-(5-Phospho-D-ribosylaminoformimino)-1-(5-phosphoribosyl)-imidazole-4-carboxamide (R04037, EC 3.5.4.19). Catalysed by phosphoribosyl-AMP cyclohydrolase: hisI (ABC766_15295).
4. 5-(5-Phospho-D-ribosylaminoformimino)-1-(5-phosphoribosyl)-imidazole-4-carboxamide <=> N-(5'-Phospho-D-1'-ribulosylformimino)-5-amino-1-(5''-phospho-D-ribosyl)-4-imidazolecarboxamide (R04640, EC 5.3.1.16). Catalysed by phosphoribosylformimino-5-aminoimidazole carboxamide ribotide isomerase: hisA (ABC766_06930).
5. N-(5'-Phospho-D-1'-ribulosylformimino)-5-amino-1-(5''-phospho-D-ribosyl)-4-imidazolecarboxamide => D-erythro-1-(Imidazol-4-yl)glycerol 3-phosphate. N-(5'-Phospho-D-1'-ribulosylformimino)-5-amino-1-(5''-phospho-D-ribosyl)-4-imidazolecarboxamide + L-Glutamine <=> D-erythro-1-(Imidazol-4-yl)glycerol 3-phosphate + 1-(5'-Phosphoribosyl)-5-amino-4-imidazolecarboxamide + L-Glutamate (R04558, EC 4.3.2.10). Catalysed by imidazole glycerol-phosphate synthase subunit HisF: hisF (ABC766_06925); imidazole glycerol-phosphate synthase subunit HisH: hisH (ABC766_06935).
6. D-erythro-1-(Imidazol-4-yl)glycerol 3-phosphate => 3-(Imidazol-4-yl)-2-oxopropyl phosphate. D-erythro-1-(Imidazol-4-yl)glycerol 3-phosphate <=> 3-(Imidazol-4-yl)-2-oxopropyl phosphate + H2O (R03457, EC 4.2.1.19). Catalysed by imidazoleglycerol-phosphate dehydratase: hisB (ABC766_06945).
7. 3-(Imidazol-4-yl)-2-oxopropyl phosphate <=> L-Histidinol phosphate. Reaction R03243.
8. L-Histidinol phosphate => L-Histidinol. Reaction R03013.
9. L-Histidinol => L-Histidinal. L-Histidinol + NAD+ <=> L-Histidinal + NADH + H+ (R03012, EC 1.1.1.23). Catalysed by histidinol dehydrogenase: hisD (ABC766_21775).
10. L-Histidinal => L-Histidine. L-Histidinal + H2O + NAD+ <=> L-Histidine + NADH + H+ (R01163, EC 1.1.1.23). Catalysed by histidinol dehydrogenase: hisD.

## Further reactions
  L-Histidine => Hercynine. L-Histidine + 3 S-Adenosyl-L-methionine + H+ <=> Hercynine + 3 S-Adenosyl-L-homocysteine (R01169, EC 2.1.1.44). Catalysed by L-histidine Nalpha-methyltransferase: egtD (ABC766_05160), egtD (ABC766_15970).

The pathway described above: Histidine metabolism - Methylobacterium fujisawaense
KEGG pathway mfuj00340
Class: Metabolism > Amino acid metabolism

## Modules complete in this genome
  Histidine biosynthesis, PRPP => histidine (M00026)
